Pathway: Human papillomavirus infection - Hylobates moloch (silvery gibbon)
KEGG pathway hmh05165
Organism: Hylobates moloch (silvery gibbon) (Eukaryotes > Animals > Mammals > Primates)
Derived from the reference map by orthology, which does not show that the pathway is active here.
Class: Human Diseases > Infectious disease: viral

Human papillomavirus (HPV) is a non-enveloped, double-stranded DNA virus. HPV infect mucoal and cutaneous epithelium resulting in several types of pathologies, most notably, cervical cancer. All types of HPV share a common genomic structure and encode eight proteins: E1, E2, E4, E5, E6, and E7 (early) and L1 and L2 (late). It has been demonstrated that E1 and E2 are involved in viral transcription and replication. The functions of the E4 protein is not yet fully understood. E5, E6, and E7 act as oncoproteins. E5 inhibits the V-ATPase, prolonging EGFR signaling and thereby promoting cell proliferation. The expression of E6 and E7 not only inhibits the tumor suppressors p53 and Rb, but also alters additional signalling pathways. Among these pathways, PI3K/Akt signalling cascade plays a very important role in HPV-induced carcinogenesis. The L1 and L2 proteins form icosahedral capsids for progeny virion generation.

Interactions and regulation (reference wiring, genes placed by orthology)
* WNT1 group (WNT1, WNT2B, WNT2, WNT3A, WNT3, WNT4, WNT5B, WNT5A, WNT6, WNT7B, WNT7A, WNT8A, WNT8B, WNT9A, WNT9B, WNT10B, WNT10A, WNT11, WNT16) activates FZD7 group (FZD7, FZD1, FZD2, FZD3, FZD4, FZD8, FZD5, FZD6, FZD10, FZD9).
* FZD7 group activates DVL2/DVL3/DVL1.
* DVL2/DVL3/DVL1 inhibits GSK3B.
* The complex of GSK3B + AXIN1/116463760 [AXIN2]/116463765 [AXIN2] + APC/APC2 inhibits CTNNB1.
* The complex of PARD6B/PARD6G/PARD6A + PRKCI/PRKCZ + CDC42 + PARD3 binds the complex of MAGI1 + PTEN/116484246 [PTEN].
* UBE3A inhibits the complex of CRB3 + PATJ + PALS1, the complex of MAGI1 + PTEN/116484246 [PTEN] and the complex of SCRIB + DLG1/DLG2/DLG3 + LLGL1/LLGL2.
* TLR3 activates TICAM1/116457855 [TRIF].
* TICAM1/116457855 [TRIF] activates TRAF3.
* TRAF3 activates the complex of IKBKE + TBK1.
* The complex of IKBKE + TBK1 activates IRF3.
* IRF3 induces expression of IFNB1.
* UBE3A activates CTNNB1.
* CTNNB1 binds TERT.
* TERT binds TCF7/TCF7L1/TCF7L2.
* EP300/CREBBP activates TP53.
* TADA3 activates TP53.
* VWF group (VWF, THBS1, THBS3, THBS4, COMP, FN1, COL1A1, COL1A2, COL2A1, COL4A2, COL4A1, COL4A3, COL4A4, COL4A6, COL4A5, COL6A6, COL6A5, COL6A1, COL6A2, COL6A3, COL9A3, COL9A1, COL9A2, LAMA1, LAMA2, LAMA5, LAMA3, LAMA4, LAMB1, LAMB2, LAMB3, LAMB4, LAMC1, LAMC2, LAMC3, CHAD, RELN, SPP1, VTN, TNXB, TNR, TNN, TNC, IBSP, 116477024 [THBS2S], 116462088 [COL6A]) activates the complex of ITGA1 group (ITGA1, ITGA2, ITGA2B, ITGA3, ITGA4, ITGA5, ITGA6, ITGA7, ITGA8, ITGA9, ITGA10, ITGA11, ITGAV) + ITGB1 group (ITGB1, ITGB3, ITGB4, ITGB5, ITGB6, ITGB7, ITGB8) + PTK2.
* FASLG activates FAS.
* FAS activates FADD.
* FADD activates CASP8.
* CASP8 activates CASP3.
* TRADD activates FADD.
* PTK2 activates PXN.
* PTEN/116484246 [PTEN] inhibits Phosphatidylinositol-3,4,5-trisphosphate.
* Phosphatidylinositol-3,4,5-trisphosphate activates AKT3/AKT2/AKT1.
* AKT3/AKT2/AKT1 inhibits the complex of TSC1 + TSC2 and FOXO1.
* AKT3/AKT2/AKT1 inhibits BAD and GSK3B by phosphorylation.
* AKT3/AKT2/AKT1 activates IKBKG/CHUK/IKBKB and MDM2 by phosphorylation.
* AKT3/AKT2/AKT1 indirectly activates VEGFA.
* The complex of TSC1 + TSC2 inhibits RHEB.
* RHEB activates MTOR.
* MTOR activates RPS6KB2/RPS6KB1 by phosphorylation.
* MTOR inhibits EIF4EBP1 by phosphorylation.
* IKBKG/CHUK/IKBKB indirectly activates NFKB1/RELA.
* GSK3B inhibits CCND1 by phosphorylation.
* FOXO1 induces expression of CDKN1B and CDKN1A.
* CDKN1A inhibits the complex of CDK2 + CCNE1/CCNE2.
* The complex of CDK2 + CCNE1/CCNE2 activates RB1/RBL1/RBL2.
* RB1/RBL1/RBL2 dissociates from E2F1.
* E2F1 induces expression of CCNA2/CCNA1 and CCNE1/CCNE2.
* CDKN1B inhibits the complex of CDK4/CDK6 + CCND1/CCND2/CCND3 and the complex of CDK2 + CCNE1/CCNE2.
* The complex of CDK4/CDK6 + CCND1/CCND2/CCND3 activates RB1/RBL1/RBL2.
* MDM2 inhibits TP53.
* UBE3A inhibits the complex of TSC1 + TSC2 by phosphorylation.
* PPP2CB group (PPP2CB, PPP2CA, PPP2R1B, PPP2R1A, PPP2R2C, PPP2R2A, PPP2R2B, PPP2R2D, PPP2R3A, PPP2R3C, PPP2R5C, PPP2R5A, PPP2R5D, PPP2R5B, PPP2R5E, 116464141 [PPP2R3], 116464144 [PPP2R3]) inhibits AKT3/AKT2/AKT1.
* UBE3A inhibits TP53.
* TP53 induces expression of CDKN1B and CDKN1A.
* PSMC1/116471161 [PSMC1]/116809684 [PSMC1] activates RB1/RBL1/RBL2.
* PDGFRB activates PIK3CB group (PIK3CB, PIK3CA, PIK3CD, PIK3R1, PIK3R3, PIK3R2) and GRB2.
* PIK3CB group activates Phosphatidylinositol-3,4,5-trisphosphate.
* GRB2 activates SOS1/SOS2.
* SOS1/SOS2 activates HRAS/KRAS/NRAS.
* HRAS/KRAS/NRAS activates RAF1.
* RAF1 activates MAP2K1/MAP2K2/116814342 [MAP2K2] by phosphorylation.
* MAP2K1/MAP2K2/116814342 [MAP2K2] activates MAPK1/MAPK3 by phosphorylation.
* EGF activates EGFR.
* EGFR activates GRB2.
* EGFR induces expression of PTGS2.
* EGFR indirectly activates PIK3CB group.
* PTGS2 activates Prostaglandin E2.
* ATP6V1A group (ATP6V1A, ATP6V1B2, ATP6V1B1, ATP6V1C2, ATP6V1C1, ATP6V1D, ATP6V1E1, ATP6V1E2, ATP6V1F, ATP6V1G3, ATP6V1G2, ATP6V1G1, ATP6V1H, TCIRG1, ATP6V0A1, ATP6V0A2, ATP6V0A4, ATP6V0D1, ATP6V0D2, ATP6V0E1, ATP6V0C, ATP6V0B, ATP6AP1, 116461898 [ATPeV1F], 116478647 [ATPeV1G], 116472431 [ATPeV0E], 116473889 [ATPeV0E], 116814509 [ATPeV0E], 116459797 [ATPeV0C]) inhibits EGFR.
* UBE3A inhibits NFX1.
* NFX1 represses expression of TERT.
* The complex of HDAC2/HDAC1 + CHD4 inhibits IRF1.
* IRF1 induces expression of IFNB1.
* Prostaglandin E2 activates PTGER4.
* PTGER4 activates 116463273 [GNAS] group (116463273 [GNAS], 116463274 [GNAS], 116463360 [GNAS], 116463361 [GNAS], 116812065 [GNAS]).
* 116463273 [GNAS] group indirectly activates 3',5'-Cyclic AMP.
* 3',5'-Cyclic AMP activates PRKACG/PRKACB/PRKACA.
* PRKACG/PRKACB/PRKACA activates CREB1 group (CREB1, CREB3L4, CREB3, CREB3L1, CREB3L3, CREB3L2, CREB5).
* PRKACG/PRKACB/PRKACA inhibits BAX by phosphorylation.
* CREB1 group induces expression of PTGER4.
* IFNB1 group (IFNB1, 116458330 [IFNA], 116458331 [IFNA], 116458332 [IFNA], 116458527 [IFNA], 116458611 [IFNA], 116458660 [IFNA]) activates the complex of IFNAR1 + IFNAR2.
* The complex of IFNAR1 + IFNAR2 activates STAT2.
* The complex of IFNAR1 + IFNAR2 binds JAK1 and TYK2.
* STAT2 binds STAT1.
* STAT1 binds STAT2.
* IRF9 binds the complex of STAT1 + STAT2.
* The complex of STAT1 + STAT2 induces expression of 116484273 [EIF2AK2], OASL, MX1/MX2 and ISG15.
* JAG1 activates NOTCH1 group (NOTCH1, NOTCH2, NOTCH3, NOTCH4).
* MFNG/LFNG/RFNG inhibits NOTCH1 group.
* The complex of NFX1 + PSEN1 indirectly induces expression of NOTCH1 group.
* The complex of NOTCH1 group + RBPJ/RBPJL + MAML3/MAML1/MAML2 induces expression of HES1 group (HES1, HES7, HES6, HES2, HES3, HES4, HES5) and HEY2/HEYL/HEY1.

Genes
* WNT2B (116469600): protein Wnt-2b [K00182]
* WNT2 (116814280): protein Wnt-2 [K00182]
* WNT3A (116458095): protein Wnt-3a [K00312]
* WNT3 (116474164): proto-oncogene Wnt-3 [K00312]
* WNT4 (116813045): protein Wnt-4 [K00408]
* WNT5B (116472519): protein Wnt-5b [K00444]
* WNT5A (116473363): protein Wnt-5a [K00444]
* WNT6 (116810282): protein Wnt-6 isoform X1 [K00445]
* WNT7B (116458970): protein Wnt-7b [K00572]
* WNT7A (116466764): protein Wnt-7a [K00572]
* WNT8A (116470472): protein Wnt-8a isoform X1 [K00714]
* WNT8B (116485066): protein Wnt-8b [K00714]
* 116467945: pyruvate kinase PKM-like [K00873; EC 2.7.1.40]
* PKM (116481819): pyruvate kinase PKM isoform X2 [K00873; EC 2.7.1.40]
* PIK3CB (116462105): phosphatidylinositol 4,5-bisphosphate 3-kinase catalytic subunit beta isoform isoform X1 [K00922; EC 2.7.1.153]
* PIK3CA (116481263): phosphatidylinositol 4,5-bisphosphate 3-kinase catalytic subunit alpha isoform isoform X1 [K00922; EC 2.7.1.153]
* PIK3CD (116812889): phosphatidylinositol 4,5-bisphosphate 3-kinase catalytic subunit delta isoform isoform X1 [K00922; EC 2.7.1.153]
* WNT9A (116458096): protein Wnt-9a [K01064]
* WNT9B (116474162): protein Wnt-9b [K01064]
* PTEN (116457897): phosphatidylinositol 3,4,5-trisphosphate 3-phosphatase and dual-specificity protein phosphatase PTEN isoform X2 [K01110; EC 3.1.3.16, 3.1.3.48, 3.1.3.67]
* 116484246: phosphatidylinositol 3,4,5-trisphosphate 3-phosphatase and dual-specificity protein phosphatase PTEN-like [K01110; EC 3.1.3.16, 3.1.3.48, 3.1.3.67]
* WNT10B (116462013): protein Wnt-10b [K01357]
* WNT10A (116810281): protein Wnt-10a [K01357]
* WNT11 (116477384): protein Wnt-11 [K01384]
* WNT16 (116814291): protein Wnt-16 isoform X1 [K01558]
* APC (116470936): adenomatous polyposis coli protein isoform X1 [K02085]
* APC2 (116483925): adenomatous polyposis coli protein 2 isoform X1 [K02085]
* CDK4 (116480850): cyclin-dependent kinase 4 [K02089; EC 2.7.11.22]
* CDK6 (116814109): cyclin-dependent kinase 6 isoform X1 [K02091; EC 2.7.11.22]
* CTNNB1 (116473623): catenin beta-1 isoform X1 [K02105]
* ATP6V1H (116813296): V-type proton ATPase subunit H isoform X1 [K02144]
* ATP6V1A (116466938): V-type proton ATPase catalytic subunit A [K02145; EC 7.1.2.2]
* ATP6V0D1 (116471389): V-type proton ATPase subunit d 1 [K02146]
* ATP6V0D2 (116812669): V-type proton ATPase subunit d 2 [K02146]
* ATP6V1B2 (116461625): V-type proton ATPase subunit B, brain isoform [K02147]
* ATP6V1B1 (116483115): V-type proton ATPase subunit B, kidney isoform [K02147]
* ATP6V1C2 (116480231): V-type proton ATPase subunit C 2 isoform X2 [K02148]
* ATP6V1C1 (116813494): V-type proton ATPase subunit C 1 [K02148]
* ATP6V1D (116485159): V-type proton ATPase subunit D [K02149]
* ATP6V1E1 (116459451): V-type proton ATPase subunit E 1 isoform X1 [K02150]
* ATP6V1E2 (116484010): V-type proton ATPase subunit E 2 [K02150]
* 116461898: V-type H+-transporting ATPase subunit F [K02151]
* ATP6V1F (116814333): V-type proton ATPase subunit F [K02151]
* ATP6V1G3 (116457607): V-type proton ATPase subunit G 3 isoform X1 [K02152]
* ATP6V1G2 (116460114): V-type proton ATPase subunit G 2 isoform X1 [K02152]
* ATP6V1G1 (116475582): V-type proton ATPase subunit G 1 [K02152]
* 116478647: V-type H+-transporting ATPase subunit G [K02152]
* ATP6V0E1 (116471860): V-type proton ATPase subunit e 1 [K02153]
* 116472431: V-type H+-transporting ATPase subunit e [K02153]
* 116473889: V-type H+-transporting ATPase subunit e [K02153]
* 116814509: V-type H+-transporting ATPase subunit e [K02153]
* TCIRG1 (116469099): V-type proton ATPase 116 kDa subunit a 3 [K02154]
* ATP6V0A1 (116474867): V-type proton ATPase 116 kDa subunit a 1 isoform X1 [K02154]
* ATP6V0A2 (116477722): V-type proton ATPase 116 kDa subunit a 2 isoform X1 [K02154]
* ATP6V0A4 (116812153): V-type proton ATPase 116 kDa subunit a 4 [K02154]
* 116459797: V-type H+-transporting ATPase 16kDa proteolipid subunit [K02155]
* ATP6V0C (116462335): V-type proton ATPase 16 kDa proteolipid subunit c [K02155]
* AXIN1 (116462417): axin-1 isoform X1 [K02157]
* BAD (116468949): bcl2-associated agonist of cell death [K02158]
* BAX (116478225): apoptosis regulator BAX isoform X3 [K02159]
* CASP3 (116466067): caspase-3 isoform X1 [K02187; EC 3.4.22.56]
* CDK2 (116480938): cyclin-dependent kinase 2 isoform X1 [K02206; EC 2.7.11.22]
* FZD2 (116474949): frizzled-2 [K02235]
* FZD3 (116461764): frizzled-3 [K02329]
* DVL2 (116459316): segment polarity protein dishevelled homolog DVL-2 isoform X1 [K02353]
* DVL3 (116479887): segment polarity protein dishevelled homolog DVL-3 [K02353]
* DVL1 (116812776): segment polarity protein dishevelled homolog DVL-1 isoform X1 [K02353]
* FZD4 (116476785): frizzled-4 [K02354]
* FADD (116469121): FAS-associated death domain protein [K02373]
* FZD8 (116480936): frizzled-8 [K02375]
* FZD5 (116810383): frizzled-5 [K02375]
* FZD6 (116813496): frizzled-6 isoform X1 [K02376]
* FZD7 (116810440): frizzled-7 [K02432]
* FZD1 (116814122): frizzled-1 [K02432]
* NFKB1 (116483343): nuclear factor NF-kappa-B p105 subunit isoform X1 [K02580]
* NOTCH1 (116475873): neurogenic locus notch homolog protein 1 isoform X1 [K02599]
* TCF7 (116471505): LOW QUALITY PROTEIN: transcription factor 7 [K02620]
* PIK3R1 (116462749): phosphatidylinositol 3-kinase regulatory subunit alpha isoform X1 [K02649]
* PIK3R3 (116473104): phosphatidylinositol 3-kinase regulatory subunit gamma isoform X2 [K02649]
* PIK3R2 (116478691): phosphatidylinositol 3-kinase regulatory subunit beta [K02649]
* HRAS (116466571): GTPase HRas isoform X3 [K02833]
* FZD10 (116479382): frizzled-10 [K02842]
* FZD9 (116811758): frizzled-9 [K02842]
* PSMC1 (116456295): 26S proteasome regulatory subunit 4 [K03062]
* 116471161: 26S proteasome regulatory subunit T2 [K03062]
* 116809684: 26S proteasome regulatory subunit T2 [K03062]
* GSK3B (116466895): glycogen synthase kinase-3 beta isoform X1 [K03083; EC 2.7.11.26]
* SOS1 (116484062): son of sevenless homolog 1 isoform X1 [K03099]
* SOS2 (116484470): son of sevenless homolog 2 isoform X1 [K03099]
* TBPL1 (116472573): TATA box-binding protein-like 1 [K03120]
* TBP (116474201): TATA-box-binding protein [K03120]
* TBPL2 (116485087): TATA box-binding protein-like 2 [K03120]
* TNF (116460115): tumor necrosis factor isoform X2 [K03156]
* TRADD (116471376): tumor necrosis factor receptor type 1-associated DEATH domain protein isoform X1 [K03171]
* TRAF3 (116485188): TNF receptor-associated factor 3 isoform X1 [K03174]
* WNT1 (116462014): proto-oncogene Wnt-1 [K03209]
* PPP2R1B (116476925): serine/threonine-protein phosphatase 2A 65 kDa regulatory subunit A beta isoform isoform X2 [K03456]
* PPP2R1A (116478074): serine/threonine-protein phosphatase 2A 65 kDa regulatory subunit A alpha isoform [K03456]
* ATP6V0B (116473060): V-type proton ATPase 21 kDa proteolipid subunit c'' [K03661]
* ATP6AP1 (116464797): V-type H+-transporting ATPase S1 subunit [K03662]
* VWF (116472569): von Willebrand factor [K03900]
* PARD3 (116461752): partitioning defective 3 homolog isoform X1 [K04237]
* PTGER4 (116456558): prostaglandin E2 receptor EP4 subtype isoform X2 [K04261]
* PRKACG (116458418): LOW QUALITY PROTEIN: cAMP-dependent protein kinase catalytic subunit gamma [K04345; EC 2.7.11.11]
* PRKACB (116469844): cAMP-dependent protein kinase catalytic subunit beta isoform X1 [K04345; EC 2.7.11.11]
* PRKACA (116478588): cAMP-dependent protein kinase catalytic subunit alpha isoform X1 [K04345; EC 2.7.11.11]
* PPP2R2C (116456980): protein phosphatase 2, regulatory subunit B, gamma isoform X2 [K04354]
* PPP2R2A (116462147): serine/threonine-protein phosphatase 2A 55 kDa regulatory subunit B alpha isoform isoform X1 [K04354]
* PPP2R2B (116471675): serine/threonine-protein phosphatase 2A 55 kDa regulatory subunit B beta isoform isoform X1 [K04354]
* PPP2R2D (116481894): serine/threonine-protein phosphatase 2A 55 kDa regulatory subunit B delta isoform isoform X1 [K04354]
* EGF (116479721): pro-epidermal growth factor isoform X1 [K04357]
* EGFR (116812436): epidermal growth factor receptor [K04361; EC 2.7.10.1]
* GRB2 (116484153): growth factor receptor-bound protein 2 [K04364]
* RAF1 (116466754): RAF proto-oncogene serine/threonine-protein kinase isoform X1 [K04366; EC 2.7.11.1]
* MAP2K1 (116482295): dual specificity mitogen-activated protein kinase kinase 1 [K04368; EC 2.7.12.2]
* MAP2K2 (116483548): dual specificity mitogen-activated protein kinase kinase 2 [K04369; EC 2.7.12.2]
* 116814342: dual specificity mitogen-activated protein kinase kinase 2-like [K04369; EC 2.7.12.2]
* MAPK1 (116459126): mitogen-activated protein kinase 1 [K04371; EC 2.7.11.24]
* MAPK3 (116470222): mitogen-activated protein kinase 3 [K04371; EC 2.7.11.24]
* PPP2CB (116461729): serine/threonine-protein phosphatase 2A catalytic subunit beta isoform [K04382; EC 3.1.3.16]
* PPP2CA (116471508): serine/threonine-protein phosphatase 2A catalytic subunit alpha isoform [K04382; EC 3.1.3.16]
* 116463760: axin 2 [K04385]
* 116463765: axin 2 [K04385]
* FASLG (116472296): tumor necrosis factor ligand superfamily member 6 isoform X1 [K04389]
* FAS (116457822): tumor necrosis factor receptor superfamily member 6 isoform X2 [K04390]
* CDC42 (116813051): cell division control protein 42 homolog isoform X2 [K04393]
* CASP8 (116810454): caspase-8 isoform X1 [K04398; EC 3.4.22.61]
* TP53 (116459052): cellular tumor antigen p53 [K04451]
* AKT3 (116457903): RAC-gamma serine/threonine-protein kinase isoform X1 [K04456; EC 2.7.11.1]
* AKT2 (116480683): RAC-beta serine/threonine-protein kinase [K04456; EC 2.7.11.1]
* AKT1 (116485139): RAC-alpha serine/threonine-protein kinase isoform X1 [K04456; EC 2.7.11.1]
* CHUK (116485121): inhibitor of nuclear factor kappa-B kinase subunit alpha isoform X1 [K04467; EC 2.7.11.10]
* TCF7L1 (116483590): transcription factor 7-like 1 isoform X2 [K04490]
* TCF7L2 (116483446): transcription factor 7-like 2 isoform X12 [K04491]
* EP300 (116458301): histone acetyltransferase p300 [K04498; EC 2.3.1.48]
* CREBBP (116462715): CREB-binding protein isoform X1 [K04498; EC 2.3.1.48]
* CCND1 (116469117): G1/S-specific cyclin-D1 [K04503]
* PSEN1 (116484654): presenilin-1 [K04505; EC 3.4.23.-]
* 116463273: guanine nucleotide-binding protein G(s) subunit alpha isoforms XLas isoform X1 [K04632]
* 116463274: neuroendocrine secretory protein 55 [K04632]
* 116463360: guanine nucleotide-binding protein G(s) subunit alpha isoforms XLas isoform X1 [K04632]
* 116463361: neuroendocrine secretory protein 55 [K04632]
* 116812065: guanine nucleotide-binding protein G(s) subunit alpha [K04632]
* THBS3 (116469325): thrombospondin-3 isoform X1 [K04659]
* THBS4 (116471062): thrombospondin-4 [K04659]
* 116477024: thrombospondin-2-like [K04659]
* COMP (116478719): cartilage oligomeric matrix protein [K04659]
* RBL1 (116461064): retinoblastoma-like protein 1 isoform X1 [K04681]
* RPS6KB2 (116469076): ribosomal protein S6 kinase beta-2 isoform X1 [K04688; EC 2.7.11.1]
* RPS6KB1 (116474442): ribosomal protein S6 kinase beta-1 isoform X1 [K04688; EC 2.7.11.1]
* IRF9 (116484959): interferon regulatory factor 9 [K04693]
* ATM (116476898): serine-protein kinase ATM isoform X1 [K04728; EC 2.7.11.1]
* RELA (116469011): transcription factor p65 isoform X1 [K04735]
* PDGFRB (116471711): platelet-derived growth factor receptor beta [K05089; EC 2.7.10.1]
* IFNAR1 (116481707): interferon alpha/beta receptor 1 [K05130]
* IFNAR2 (116482629): interferon alpha/beta receptor 2 isoform X1 [K05131]
* TLR3 (116466084): toll-like receptor 3 isoform X1 [K05401]
* TBK1 (116480802): serine/threonine-protein kinase TBK1 isoform X2 [K05410; EC 2.7.11.10]
* IRF3 (116478197): interferon regulatory factor 3 isoform X1 [K05411]
* 116458330: interferon alpha [K05414]
* 116458331: interferon alpha [K05414]
* 116458332: interferon alpha [K05414]
* 116458527: interferon alpha [K05414]
* 116458611: interferon alpha [K05414]
* 116458660: interferon alpha [K05414]
* IFNB1 (116458843): interferon beta [K05415]
* VEGFA (116459737): vascular endothelial growth factor A, long form isoform X1 [K05448]
* MAGI1 (116466631): membrane-associated guanylate kinase, WW and PDZ domain-containing protein 1 isoform X2 [K05631]
* LAMC1 (116457708): laminin subunit gamma-1 [K05635]
* LAMB1 (116810921): laminin subunit beta-1 [K05636]
* LAMA1 (116468730): laminin subunit alpha-1 [K05637]
* LAMA2 (116476913): laminin subunit alpha-2 [K05637]
* FN1 (116810333): fibronectin isoform X1 [K05717]
* ITGB1 (116461858): integrin beta-1 [K05719]
* PTK2 (116813620): focal adhesion kinase 1 isoform X1 [K05725; EC 2.7.10.2]
* PXN (116477832): paxillin isoform X5 [K05760]
* 116457855: toll-like receptor adapter molecule 1 [K05842]
* TICAM1 (116483533): TIR domain-containing adapter molecule 1 [K05842]
* CREB1 (116810385): cyclic AMP-responsive element-binding protein 1 isoform X3 [K05870]
* MFNG (116458583): beta-1,3-N-acetylglucosaminyltransferase manic fringe isoform X1 [K05948; EC 2.4.1.222]
* LFNG (116462859): beta-1,3-N-acetylglucosaminyltransferase lunatic fringe isoform X2 [K05948; EC 2.4.1.222]
* RFNG (116483004): beta-1,3-N-acetylglucosaminyltransferase radical fringe [K05948; EC 2.4.1.222]
* JAG1 (116460929): protein jagged-1 [K06052]
* RBPJ (116457111): recombining binding protein suppressor of hairless isoform X4 [K06053]
* RBPJL (116460964): recombining binding protein suppressor of hairless-like protein isoform X1 [K06053]
* HES1 (116479977): transcription factor HES-1 [K06054]
* HES5 (116812811): transcription factor HES-5 isoform X1 [K06055]
* MAML3 (116464209): mastermind [K06061]
* MAML1 (116471945): mastermind [K06061]
* MAML2 (116476842): mastermind [K06061]
* HDAC2 (116471149): histone deacetylase 2 [K06067; EC 3.5.1.98]
* HDAC1 (116472879): histone deacetylase 1 isoform X1 [K06067; EC 3.5.1.98]
* PRKCI (116481235): protein kinase C iota type [K06069; EC 2.7.11.13]
* CRB3 (116478332): protein crumbs homolog 3 isoform X1 [K06090]
* PALS1 (116485160): protein PALS1 isoform X1 [K06091]
* PATJ (116458085): inaD-like protein isoform X1 [K06092]
* PARD6B (116461132): partitioning defective 6 homolog beta [K06093]
* PARD6G (116468440): partitioning defective 6 homolog gamma [K06093]
* PARD6A (116471395): partitioning defective 6 homolog alpha isoform X1 [K06093]
* LLGL1 (116483842): lethal(2) giant larvae protein homolog 1 isoform X1 [K06094]
* LLGL2 (116484042): LLGL scribble cell polarity complex component 2 isoform X1 [K06094]
* COL1A1 (116474649): collagen alpha-1(I) chain [K06236]
* COL1A2 (116814099): collagen alpha-2(I) chain [K06236]
* COL4A2 (116467559): collagen alpha-2(IV) chain isoform X1 [K06237]
* COL4A1 (116467560): collagen alpha-1(IV) chain isoform X5 [K06237]
* COL4A3 (116810136): collagen alpha-3(IV) chain [K06237]
* COL4A4 (116810138): collagen alpha-4(IV) chain [K06237]
* COL4A6 (116811148): collagen alpha-6(IV) chain [K06237]
* COL4A5 (116811947): collagen alpha-5(IV) chain [K06237]
* COL6A6 (116461711): collagen alpha-6(VI) chain [K06238]
* COL6A5 (116461734): collagen alpha-5(VI) chain isoform X1 [K06238]
* 116462088: collagen alpha-4(VI) chain-like [K06238]
* COL6A1 (116481730): collagen alpha-1(VI) chain [K06238]
* COL6A2 (116481731): collagen alpha-2(VI) chain isoform X1 [K06238]
* COL6A3 (116809682): collagen alpha-3(VI) chain isoform X2 [K06238]
* LAMA5 (116461395): laminin subunit alpha-5 [K06240]
* LAMA3 (116468664): laminin subunit alpha-3 isoform X1 [K06240]
* LAMA4 (116471121): laminin subunit alpha-4 [K06241]
* LAMB2 (116473484): laminin subunit beta-2 isoform X1 [K06243]
* LAMB3 (116457403): laminin subunit beta-3 [K06244]
* LAMB4 (116809645): laminin subunit beta-4 [K06245]
* LAMC2 (116457985): laminin subunit gamma-2 [K06246]
* LAMC3 (116475776): laminin subunit gamma-3 isoform X2 [K06247]
* CHAD (116474643): chondroadherin [K06248]
* RELN (116814200): reelin isoform X1 [K06249; EC 3.4.21.-]
* SPP1 (116461447): osteopontin isoform X1 [K06250]
* VTN (116474619): vitronectin [K06251]
* TNXB (116459782): tenascin-X [K06252]
* TNR (116473198): tenascin-R isoform X1 [K06252]
* TNN (116473202): tenascin-N [K06252]
* TNC (116475587): tenascin [K06252]
* IBSP (116474918): bone sialoprotein 2 [K06253]
* ITGA2B (116474939): integrin alpha-IIb [K06476]
* ITGA1 (116462304): integrin alpha-1 [K06480]
* ITGA2 (116462272): integrin alpha-2 [K06481]
* ITGA3 (116474657): integrin alpha-3 isoform X2 [K06482]
* ITGA4 (116810585): integrin alpha-4 [K06483]
* ITGA5 (116480965): integrin alpha-5 [K06484]
* ITGA6 (116810655): integrin alpha-6 isoform X3 [K06485]
* ITGAV (116810565): integrin alpha-V isoform X1 [K06487]
* ITGB3 (116475015): integrin beta-3 [K06493]
* ITGB4 (116484080): integrin beta-4 [K06525]
* ITGA7 (116480953): integrin alpha-7 isoform X2 [K06583]
* ITGA8 (116474495): integrin alpha-8 [K06584]
* ITGA9 (116473673): integrin alpha-9 [K06585]
* ITGA10 (116467997): integrin alpha-10 [K06586]
* ITGA11 (116482335): integrin alpha-11 [K06587]
* ITGB5 (116466843): integrin beta-5 isoform X1 [K06588]
* ITGB6 (116810755): integrin beta-6 [K06589]
* ITGB7 (116481014): integrin beta-7 [K06590]
* ITGB8 (116813251): integrin beta-8 [K06591]
* RB1 (116467261): retinoblastoma-associated protein isoform X1 [K06618]
* CDKN1B (116472702): cyclin-dependent kinase inhibitor 1B [K06624]
* CDKN1A (116460475): cyclin-dependent kinase inhibitor 1 isoform X1 [K06625]
* CCNE1 (116478827): G1/S-specific cyclin-E1 isoform X1 [K06626]
* CCNE2 (116813431): G1/S-specific cyclin-E2 isoform X1 [K06626]
* CCNA2 (116463537): cyclin-A2 [K06627]
* CCNA1 (116467081): cyclin-A1 isoform X1 [K06627]
* ATR (116462002): serine/threonine-protein kinase ATR [K06640; EC 2.7.11.1]
* MDM2 (116478988): E3 ubiquitin-protein ligase Mdm2 isoform X2 [K06643; EC 2.3.2.27]
* 116459773: saoe class I histocompatibility antigen, A alpha chain-like [K06751]
* 116460053: patr class I histocompatibility antigen, A-126 alpha chain [K06751]
* 116460055: patr class I histocompatibility antigen, alpha chain E isoform X1 [K06751]
* 116460058: patr class I histocompatibility antigen, CH28 alpha chain [K06751]
* 116460103: class I histocompatibility antigen, Gogo-B*0102 alpha chain isoform X1 [K06751]
* FOXO1 (116467191): forkhead box protein O1 [K07201]
* MTOR (116812918): serine/threonine-protein kinase mTOR isoform X1 [K07203; EC 2.7.11.1]
* EIF4EBP1 (116461880): eukaryotic translation initiation factor 4E-binding protein 1 [K07205]
* TSC1 (116475805): hamartin isoform X1 [K07206]
* TSC2 (116462653): tuberin isoform X1 [K07207]
* RHEB (116814554): GTP-binding protein Rheb [K07208]
* IKBKB (116461632): inhibitor of nuclear factor kappa-B kinase subunit beta isoform X1 [K07209; EC 2.7.11.10]
* IKBKG (116464818): NF-kappa-B essential modulator isoform X2 [K07210]
* IKBKE (116457541): inhibitor of nuclear factor kappa-B kinase subunit epsilon [K07211; EC 2.7.11.10]
* KRAS (116472788): GTPase KRas isoform X1 [K07827]
* NRAS (116469568): GTPase NRas [K07828]
* COL9A3 (116460812): collagen alpha-3(IX) chain [K08131]
* COL9A1 (116469239): collagen alpha-1(IX) chain isoform X1 [K08131]
* COL9A2 (116473008): collagen alpha-2(IX) chain [K08131]
* CSNK1A1L (116467072): casein kinase I [K08957; EC 2.7.11.1]
* CSNK1A1 (116471700): casein kinase I isoform X3 [K08957; EC 2.7.11.1]
* CREB5 (116812715): cyclic AMP-responsive element-binding protein 5 isoform X5 [K09047]
* CREB3L4 (116469376): cyclic AMP-responsive element-binding protein 3-like protein 4 isoform X1 [K09048]
* CREB3 (116475074): cyclic AMP-responsive element-binding protein 3 [K09048]
* CREB3L1 (116476303): cyclic AMP-responsive element-binding protein 3-like protein 1 [K09048]
* CREB3L3 (116483538): cyclic AMP-responsive element-binding protein 3-like protein 3 isoform X1 [K09048]
* CREB3L2 (116814406): cyclic AMP-responsive element-binding protein 3-like protein 2 [K09048]
* HES7 (116458634): hairy and enhancer of split 2/6/7 [K09087]
* HES6 (116809382): hairy and enhancer of split 2/6/7 [K09087]
* HES2 (116813891): hairy and enhancer of split 2/6/7 [K09087]
* HES3 (116813890): hairy and enhancer of split 3 [K09088]
* HES4 (116812758): hairy and enhancer of split 4 [K09089]
* HEY2 (116471730): hairy/enhancer-of-split related with YRPW motif protein 2 isoform X1 [K09091]
* HEYL (116472992): hairy/enhancer-of-split related with YRPW motif-like protein isoform X1 [K09091]
* HEY1 (116813342): hairy/enhancer-of-split related with YRPW motif protein 1 isoform X1 [K09091]
* IRF1 (116470841): interferon regulatory factor 1 [K09444]
* CCND2 (116472548): G1/S-specific cyclin-D2 [K10151]
* CCND3 (116460133): G1/S-specific cyclin-D3 isoform X1 [K10152]
* TUBG2 (116474878): tubulin gamma [K10389]
* TUBG1 (116474879): tubulin gamma [K10389]
* 116812501: tubulin gamma [K10389]
* UBE3A (116482004): ubiquitin-protein ligase E3A isoform X1 [K10587; EC 2.3.2.26]
* UBR4 (116813000): E3 ubiquitin-protein ligase UBR4 isoform X1 [K10691; EC 2.3.2.27]
* TERT (116456568): telomerase reverse transcriptase [K11126; EC 2.7.7.49]
* JAK1 (116457829): tyrosine-protein kinase JAK1 isoform X1 [K11217; EC 2.7.10.2]
* TYK2 (116478444): non-receptor tyrosine-protein kinase TYK2 isoform X1 [K11219; EC 2.7.10.2]
* STAT1 (116810529): signal transducer and activator of transcription 1-alpha/beta [K11220]
* STAT2 (116480910): signal transducer and activator of transcription 2 isoform X1 [K11221]
* TADA3 (116466715): transcriptional adapter 3 [K11315]
* PPP2R3A (116461731): serine/threonine-protein phosphatase 2A regulatory subunit B'' subunit alpha isoform X1 [K11583]
* 116464141: serine/threonine-protein phosphatase 2A regulatory subunit B'' subunit beta isoform X1 [K11583]
* 116464144: serine/threonine-protein phosphatase 2A regulatory subunit B'' subunit beta-like [K11583]
* PPP2R3C (116484616): serine/threonine-protein phosphatase 2A regulatory subunit B'' subunit gamma isoform X1 [K11583]
* PPP2R5C (116456172): serine/threonine-protein phosphatase 2A 56 kDa regulatory subunit gamma isoform isoform X1 [K11584]
* PPP2R5A (116457311): serine/threonine-protein phosphatase 2A 56 kDa regulatory subunit alpha isoform isoform X1 [K11584]
* PPP2R5D (116460459): serine/threonine-protein phosphatase 2A 56 kDa regulatory subunit delta isoform isoform X1 [K11584]
* PPP2R5B (116468973): serine/threonine-protein phosphatase 2A 56 kDa regulatory subunit beta isoform isoform X1 [K11584]
* PPP2R5E (116484668): serine/threonine-protein phosphatase 2A 56 kDa regulatory subunit epsilon isoform [K11584]
* CHD4 (116472588): chromodomain-helicase-DNA-binding protein 4 [K11643; EC 5.6.2.-]
* PTGS2 (116457725): prostaglandin G/H synthase 2 [K11987; EC 1.14.99.1]
* DLG2 (116477249): disks large homolog 2 isoform X1 [K12075]
* DLG1 (116480008): disks large homolog 1 isoform X1 [K12076]
* ISG15 (116812759): ubiquitin-like protein ISG15 [K12159]
* NFX1 (116458780): transcriptional repressor NF-X1 isoform X1 [K12236]
* NHERF1 (116483462): Na(+)/H(+) exchange regulatory cofactor NHE-RF1 [K13365]
* BCAP31 (116812186): B-cell receptor-associated protein 31 [K14009]
* BAK1 (116459971): bcl-2 homologous antagonist/killer isoform X1 [K14021]
* 116813623: LOW QUALITY PROTEIN: bcl-2 homologous antagonist/killer-like [K14021]
* OASL (116477799): 2'-5'-oligoadenylate synthase-like protein [K14608]
* MX1 (116481529): interferon-induced GTP-binding protein Mx [K14754]
* MX2 (116482062): interferon-induced GTP-binding protein Mx [K14754]
* SCRIB (116813672): protein scribble homolog isoform X1 [K16175]
* 116484273: interferon-induced, double-stranded RNA-activated protein kinase [K16195; EC 2.7.11.1]
* RBL2 (116471255): retinoblastoma-like protein 2 isoform X2 [K16332]
* THBS1 (116481505): thrombospondin-1 [K16857]
* E2F1 (116461337): transcription factor E2F1 [K17454]
* PRKCZ (116812799): protein kinase C zeta type isoform X1 [K18952; EC 2.7.11.13]
* COL2A1 (116462068): collagen alpha-1(II) chain [K19719]
* NOTCH2 (116467995): neurogenic locus notch homolog protein 2 isoform X1 [K20994]
* NOTCH3 (116478614): neurogenic locus notch homolog protein 3 [K20995]
* NOTCH4 (116460324): neurogenic locus notch homolog protein 4 [K20996]
* DLG3 (116476804): disks large homolog 3 isoform X3 [K21098]
